A KEGG organism pathway
Organism: Citrobacter sedlakii (Prokaryotes > Bacteria > Enterobacteria > Citrobacter)
The steps and any description are KEGG's general ones. This genome's genes are matched to them by orthology.

Interactions and regulation (reference wiring, genes placed by orthology):
- Key: -> activation, -| inhibition, => induced expression, =| repressed expression, --- binding, -+- dissociation, ..> indirect effect, -/- lost interaction, ... state change.
- Orthophosphate is linked to phoR (relation type not given)
- phoR -> phoB (phosphorylation)
- Nitrate/Nitrite is linked to narX and narQ (relation type not given)
- narX -> narL (phosphorylation)
- narL =| frdA; frdB; frdC; frdD
- narL => JY391_11065 [narG]; narH; narI; fdnG; fdxH; fdnI
- narQ -> narP; narL (phosphorylation)
- narP => fdnG; fdxH; fdnI
- Magnesium cation is linked to phoQ (relation type not given)
- phoQ -> phoP (phosphorylation)
- Polymyxin B is linked to phoQ (relation type not given)
- Potassium cation is linked to envZ (relation type not given)
- envZ -> ompR (phosphorylation)
- ompR => JY391_07680 [ompC]; ompF
- D-Glucose 6-phosphate is linked to uhpC/JY391_00170 [uhpC] (relation type not given)
- uhpC/JY391_00170 [uhpC] -> uhpB
- L-Fucose is linked to JY391_16850 [fusK] (relation type not given)
- JY391_16850 [fusK] -> JY391_16845 [fusR] (phosphorylation)
- rstB -> rstA (phosphorylation)
- cpxA -> cpxR (phosphorylation)
- cpxR => degP; mzrA
- mzrA -> envZ
- creC -> creB (phosphorylation)
- D-Glucose is linked to the complex of rcsC + rcsF (relation type not given)
- the complex of rcsC + rcsF -> rcsD (phosphorylation)
- rcsD -> the complex of rcsA + rcsB (phosphorylation)
- sdiA -> uvrY
- csrA => barA
- barA -> uvrY (phosphorylation)
- Fe3+ is linked to pmrB (relation type not given)
- pmrB -> basR (phosphorylation)
- Copper is linked to silS/pcoS/JY391_15685 [cusS] (relation type not given)
- silS/pcoS/JY391_15685 [cusS] -> silR/pcoR/cusR (phosphorylation)
- silR/pcoR/cusR => silC/JY391_15675 [cusC]; cusF; silB/JY391_15665 [cusB]; silA/JY391_15660 [cusA]
- baeS -> baeR (phosphorylation)
- baeR => JY391_08385 [mdtD]; acrD
- baeR =| JY391_08400 [mdtA]; JY391_08395 [mdtB]; mdtC
- L-Noradrenaline/L-Adrenaline -> qseC
- qseC -> qseB (phosphorylation)
- qseB => JY391_09145 [fliC]; fliA; motA; flhD; flhC/JY391_23415 [flhC]
- Potassium cation -> kdpD
- kdpD -> kdpE (phosphorylation)
- kdpE => kdpA; kdpB; kdpC; kdpF
- Ubiquinone/Menaquinone/2-Demethylmenaquinone -| arcB
- arcB -> arcA (phosphorylation)
- JY391_05240 [tctE] -> tctD (phosphorylation)
- tctD => JY391_05220 [tctA]; JY391_05225 [tctB]; JY391_05230 [tctC]
- glnD -> glnB
- glnB -> glnL
- glnL -> glnG (phosphorylation)
- glnG => glnA
- Acetoacetate is linked to atoS (relation type not given)
- atoS -> atoC (phosphorylation)
- atoC => atoD; JY391_01765 [atoA]/JY391_07645 [atoA]; JY391_07640 [atoE]; JY391_01760 [ACAT] group (JY391_01760 [ACAT], JY391_04220 [ACAT], JY391_07635 [ACAT], JY391_11190 [ACAT])
- Zinc cation/Lead is linked to zraS (relation type not given)
- zraS -> zraR (phosphorylation)
- zraR => zraP
- Nitrogen is linked to glnL (relation type not given)
- L-Noradrenaline/L-Adrenaline is linked to qseC (relation type not given)
- qseC -> qseE (indirect effect)
- qseE -> the complex of glrR + rpoN (phosphorylation)
- the complex of cheA + tsr group (tsr, tar, JY391_03330 [aer], JY391_11330 [tsr], JY391_19605 [tsr], JY391_19730 [tsr], JY391_03335 [tar], JY391_11215 [mcp], JY391_18810 [mcp]) + cheW -> cheY; cheB; JY391_07485 [cheV] (phosphorylation)
- cheB -| tsr group (demethylation)
- cheR -> tsr group (methylation)
- Citrate is linked to dpiB (relation type not given)
- dpiB -> dpiA (phosphorylation)
- dpiA => citC; citD; citE; citF; citX; citG; citT
- Fumarate is linked to dcuS (relation type not given)
- dcuS -> dcuR (phosphorylation)
- dcuR => dcuB
- Tetrathionate is linked to JY391_06570 [ttrS] (relation type not given)
- Pyruvate -> JY391_08265 [btsS]
- JY391_08265 [btsS] -> yehT (phosphorylation)
- yehT => btsT
- Pyruvate -> ypdA
- flgM -| fliA

Genes:
- maeA (JY391_11155): malate dehydrogenase [K00027; EC 1.1.1.38]
- frdA (JY391_20005): fumarate reductase (quinol) flavoprotein subunit [K00244; EC 1.3.5.1]
- frdB (JY391_20010): fumarate reductase iron-sulfur protein [K00245; EC 1.3.5.1]
- frdC (JY391_20015): fumarate reductase subunit FrdC [K00246]
- frdD (JY391_20020): fumarate reductase subunit FrdD [K00247]
- JY391_11065: nitrate reductase subunit alpha [K00370; EC 1.7.5.1, 1.7.99.-]
- narH (JY391_10110): nitrate reductase subunit beta [K00371; EC 1.7.5.1, 1.7.99.-]
- narH (JY391_11060): nitrate reductase subunit beta [K00371; EC 1.7.5.1, 1.7.99.-]
- narI (JY391_10120): respiratory nitrate reductase subunit gamma [K00374; EC 1.7.5.1, 1.7.99.-]
- narI (JY391_11050): respiratory nitrate reductase subunit gamma [K00374; EC 1.7.5.1, 1.7.99.-]
- cydX (JY391_14705): cytochrome bd-I oxidase subunit CydX [K00424; EC 7.1.1.7]
- JY391_10930: cytochrome ubiquinol oxidase subunit I [K00425; EC 7.1.1.7]
- cydA (JY391_14715): cytochrome ubiquinol oxidase subunit I [K00425; EC 7.1.1.7]
- JY391_17070: cytochrome ubiquinol oxidase subunit I [K00425; EC 7.1.1.7]
- cydB (JY391_10925): cytochrome d ubiquinol oxidase subunit II [K00426; EC 7.1.1.7]
- cydB (JY391_14710): cytochrome d ubiquinol oxidase subunit II [K00426; EC 7.1.1.7]
- cydB (JY391_17065): cytochrome d ubiquinol oxidase subunit II [K00426; EC 7.1.1.7]
- cheR (JY391_09385): protein-glutamate O-methyltransferase CheR [K00575; EC 2.1.1.80]
- JY391_01760: acetyl-CoA C-acetyltransferase [K00626; EC 2.3.1.9]
- JY391_04220: acetyl-CoA C-acetyltransferase [K00626; EC 2.3.1.9]
- JY391_07635: acetyl-CoA C-acetyltransferase [K00626; EC 2.3.1.9]
- JY391_11190: acetyl-CoA C-acetyltransferase [K00626; EC 2.3.1.9]
- glnD (JY391_17500): bifunctional uridylyltransferase/uridylyl-removing protein GlnD [K00990; EC 2.7.7.59]
- atoD (JY391_01770): acetate CoA-transferase subunit alpha [K01034; EC 2.8.3.8, 2.8.3.9]
- atoD (JY391_07650): acetate CoA-transferase subunit alpha [K01034; EC 2.8.3.8, 2.8.3.9]
- JY391_01765: CoA transferase subunit B [K01035; EC 2.8.3.8, 2.8.3.9]
- JY391_07645: 3-oxoacid CoA-transferase subunit B [K01035; EC 2.8.3.8, 2.8.3.9]
- JY391_14525: putative acyl-CoA thioester hydrolase [K01051; EC 3.1.1.11]
- glsB (JY391_11325): glutaminase B [K01425; EC 3.5.1.2]
- glsA (JY391_14770): glutaminase A [K01425; EC 3.5.1.2]
- kdpF (JY391_14900): potassium-transporting ATPase KdpF subunit [K01545]
- kdpA (JY391_14905): potassium-transporting ATPase potassium-binding subunit [K01546]
- kdpB (JY391_14910): potassium-transporting ATPase subunit KdpB [K01547; EC 7.2.2.6]
- kdpC (JY391_14915): potassium-transporting ATPase KdpC subunit [K01548]
- citF (JY391_15275): citrate lyase subunit alpha [K01643; EC 2.8.3.10]
- citE (JY391_15270): citrate (pro-3S)-lyase subunit beta [K01644; EC 4.1.3.34]
- citD (JY391_15265): citrate lyase subunit gamma (acyl carrier protein) [K01646]
- wecB (JY391_22120): UDP-N-acetylglucosamine 2-epimerase (non-hydrolyzing) [K01791; EC 5.1.3.14]
- citC (JY391_15260): [citrate (pro-3S)-lyase] ligase [K01910; EC 6.2.1.22]
- glnA (JY391_21740): glutamate--ammonia ligase [K01915; EC 6.3.1.2]
- JY391_08445: polysaccharide export protein [K01991]
- pstS (JY391_22410): phosphate ABC transporter substrate-binding protein PstS [K02040]
- JY391_07640: TIGR00366 family protein [K02106]
- dnaA (JY391_00005): chromosomal replication initiator protein [K02313]
- flgM (JY391_09690): anti-sigma-28 factor FlgM [K02398]
- flhC (JY391_09325): flagellar transcriptional regulator FlhC [K02402]
- JY391_23415: regulator [K02402]
- flhD (JY391_09320): flagellar transcriptional regulator FlhD [K02403]
- fliA (JY391_09155): RNA polymerase sigma factor FliA [K02405]
- JY391_09145: FliC/FljB family flagellin [K02406]
- wecC (JY391_22115): UDP-N-acetyl-D-mannosamine dehydrogenase [K02472; EC 1.1.1.336]
- motA (JY391_09330): flagellar motor stator protein MotA [K02556]
- rpoN (JY391_02805): RNA polymerase sigma-54 factor [K03092]
- JY391_11215: HAMP domain-containing protein [K03406]
- JY391_18810: Tar ligand binding domain-containing protein [K03406]
- cheA (JY391_09340): chemotaxis protein CheA [K03407; EC 2.7.13.3]
- cheW (JY391_09345): chemotaxis protein CheW [K03408]
- cheB (JY391_09390): protein-glutamate methylesterase/protein glutamine deamidase [K03412; EC 3.1.1.61, 3.5.1.44]
- cheY (JY391_09395): chemotaxis response regulator CheY [K03413]
- JY391_07485: chemotaxis protein CheV [K03415]
- csrA (JY391_05040): carbon storage regulator [K03563]
- JY391_03330: PAS domain-containing protein [K03776]
- glnB (JY391_06285): nitrogen regulatory protein P-II 1 [K04751]
- degP (JY391_17520): serine endoprotease DegP [K04771; EC 3.4.21.107]
- tsr (JY391_03485): methyl-accepting chemotaxis protein [K05874]
- JY391_11330: Tar ligand binding domain-containing protein [K05874]
- JY391_19605: methyl-accepting chemotaxis protein [K05874]
- JY391_19730: Tar ligand binding domain-containing protein [K05874]
- JY391_03335: MCP four helix bundle domain-containing protein [K05875]
- tar (JY391_09380): methyl-accepting chemotaxis protein II [K05875]
- citX (JY391_15280): citrate lyase holo-[acyl-carrier protein] synthase [K05964; EC 2.7.7.61]
- citG (JY391_15285): triphosphoribosyl-dephospho-CoA synthase CitG [K05966; EC 2.4.2.52]
- rcsF (JY391_17355): RcsF protein [K06080]
- hybC (JY391_18790): hydrogenase 2 large subunit [K06281; EC 1.12.99.6]
- hybO (JY391_18805): hydrogenase 2 small subunit [K06282; EC 1.12.99.6]
- hiuH (JY391_18550): hydroxyisourate hydrolase [K07127; EC 3.5.2.17]
- msrP (JY391_02540): methionine sulfoxide reductase catalytic subunit [K07147; EC 1.8.-.-]
- JY391_03100: molecular chaperone [K07346]
- JY391_03530: molecular chaperone [K07346]
- JY391_04065: fimbria/pilus periplasmic chaperone [K07346]
- JY391_04105: molecular chaperone [K07346]
- JY391_09365: molecular chaperone [K07346]
- JY391_12775: fimbria/pilus periplasmic chaperone [K07346]
- JY391_14330: molecular chaperone [K07346]
- JY391_15595: fimbria/pilus periplasmic chaperone [K07346]
- JY391_15605: molecular chaperone [K07346]
- JY391_17590: molecular chaperone [K07346]
- JY391_03095: fimbrial biogenesis outer membrane usher protein [K07347]
- JY391_03525: fimbrial biogenesis outer membrane usher protein [K07347]
- JY391_03955: fimbrial biogenesis outer membrane usher protein [K07347]
- JY391_04060: fimbrial biogenesis usher protein [K07347]
- JY391_04110: fimbrial biogenesis outer membrane usher protein [K07347]
- JY391_04160: fimbrial outer membrane usher protein [K07347]
- JY391_08305: fimbrial biogenesis outer membrane usher protein [K07347]
- JY391_09370: fimbrial biogenesis outer membrane usher protein [K07347]
- JY391_13105: fimbrial biogenesis outer membrane usher protein [K07347]
- JY391_14335: fimbrial biogenesis outer membrane usher protein [K07347]
- JY391_15590: fimbrial biogenesis usher protein [K07347]
- JY391_17585: fimbrial biogenesis outer membrane usher protein [K07347]
- JY391_18490: fimbrial biogenesis outer membrane usher protein [K07347]
- phoR (JY391_16705): phosphate regulon sensor histidine kinase PhoR [K07636; EC 2.7.13.3]
- phoQ (JY391_12720): two-component system sensor histidine kinase PhoQ [K07637; EC 2.7.13.3]
- envZ (JY391_01880): two-component system sensor histidine kinase EnvZ [K07638; EC 2.7.13.3]
- rstB (JY391_11635): two-component system sensor histidine kinase RstB [K07639; EC 2.7.13.3]
- cpxA (JY391_21505): envelope stress sensor histidine kinase CpxA [K07640; EC 2.7.13.3]
- creC (JY391_18340): two-component system sensor histidine kinase CreC [K07641; EC 2.7.13.3]
- baeS (JY391_08380): two-component system sensor histidine kinase BaeS [K07642; EC 2.7.13.3]
- pmrB (JY391_20510): two-component system sensor histidine kinase PmrB [K07643; EC 2.7.13.3]
- silS (JY391_01205): copper/silver sensor histidine kinase SilS [K07644; EC 2.7.13.3]
- pcoS (JY391_01285): copper resistance membrane spanning protein PcoS [K07644; EC 2.7.13.3]
- JY391_15685: Cu(+)/Ag(+) sensor histidine kinase [K07644; EC 2.7.13.3]
- qseC (JY391_18925): two-component system sensor histidine kinase QseC [K07645; EC 2.7.13.3]
- kdpD (JY391_14920): two-component system sensor histidine kinase KdpD [K07646; EC 2.7.13.3]
- arcB (JY391_02765): aerobic respiration two-component sensor histidine kinase ArcB [K07648; EC 2.7.13.3]
- JY391_05240: sensor histidine kinase [K07649; EC 2.7.13.3]
- phoB (JY391_16710): two-component system, OmpR family, phosphate regulon response regulator PhoB [K07657]
- ompR (JY391_01875): two-component system, OmpR family, phosphate regulon response regulator OmpR [K07659]
- phoP (JY391_12715): two-component system, OmpR family, response regulator PhoP [K07660]
- rstA (JY391_11630): two-component system, OmpR family, response regulator RstA [K07661]
- cpxR (JY391_21500): two-component system, OmpR family, response regulator CpxR [K07662]
- creB (JY391_18345): two-component system, OmpR family, catabolic regulation response regulator CreB [K07663]
- baeR (JY391_08375): two-component system, OmpR family, response regulator BaeR [K07664]
- silR (JY391_01210): two-component system, OmpR family, copper resistance phosphate regulon response regulator CusR [K07665]
- pcoR (JY391_01280): two-component system, OmpR family, copper resistance phosphate regulon response regulator CusR [K07665]
- cusR (JY391_15680): two-component system, OmpR family, copper resistance phosphate regulon response regulator CusR [K07665]
- qseB (JY391_18920): two-component system response regulator QseB [K07666]
- kdpE (JY391_14925): two-component system response regulator KdpE [K07667]
- narX (JY391_10095): nitrate/nitrite two-component system sensor histidine kinase NarX [K07673; EC 2.7.13.3]
- narQ (JY391_06700): nitrate/nitrite two-component system sensor histidine kinase NarQ [K07674; EC 2.7.13.3]
- uhpB (JY391_00165): signal transduction histidine-protein kinase/phosphatase UhpB [K07675; EC 2.7.13.3]
- rcsD (JY391_07675): phosphotransferase RcsD [K07676; EC 2.7.13.3]
- rcsC (JY391_07665): two-component system sensor histidine kinase RcsC [K07677; EC 2.7.13.3]
- barA (JY391_04575): two-component sensor histidine kinase BarA [K07678; EC 2.7.13.3]
- narL (JY391_10090): two-component system, NarL family, nitrate/nitrite response regulator NarL [K07684]
- narP (JY391_07800): two-component system, NarL family, nitrate/nitrite response regulator NarP [K07685]
- rcsB (JY391_07670): two-component system, NarL family, captular synthesis response regulator RcsB [K07687]
- uvrY (JY391_09200): two-component system, NarL family, invasion response regulator UvrY [K07689]
- dpiB (JY391_15255): sensor histidine kinase DpiB [K07700; EC 2.7.13.3]
- dcuS (JY391_20445): two-component system sensor histidine kinase DcuS [K07701; EC 2.7.13.3]
- dpiA (JY391_15250): two-component system, CitB family, response regulator CitB [K07702]
- dcuR (JY391_20450): two-component system, CitB family, response regulator DcuR [K07703]
- glnL (JY391_21745): nitrogen regulation protein NR(II) [K07708; EC 2.7.13.3]
- zraS (JY391_21045): two-component system sensor histidine kinase ZraS [K07709; EC 2.7.13.3]
- atoS (JY391_07660): two-component system sensor histidine kinase AtoS [K07710; EC 2.7.13.3]
- qseE (JY391_06270): two component system sensor histidine kinase QseE/GlrK [K07711; EC 2.7.13.3]
- glnG (JY391_21750): two-component system, NtrC family, nitrogen regulation response regulator GlnG [K07712]
- zraR (JY391_21040): two-component system, NtrC family, response regulator HydG [K07713]
- atoC (JY391_07655): two-component system, NtrC family, response regulator AtoC [K07714]
- glrR (JY391_06280): two-component system response regulator GlrR [K07715]
- basR (JY391_20505): two-component system, OmpR family, response regulator BasR [K07771]
- arcA (JY391_18330): two-component system, OmpR family, aerobic respiration control protein ArcA [K07773]
- tctD (JY391_05235): two-component system, OmpR family, response regulator TctD [K07774]
- rcsA (JY391_09035): transcriptional regulator RcsA [K07781]
- sdiA (JY391_09185): transcriptional regulator SdiA [K07782]
- JY391_00170: MFS transporter [K07783]
- uhpC (JY391_16855): MFS transporter family glucose-6-phosphate receptor UhpC [K07783]
- uhpT (JY391_00175): hexose-6-phosphate:phosphate antiporter [K07784]
- silA (JY391_01230): Cu(+)/Ag(+) efflux RND transporter permease subunit SilA [K07787]
- JY391_15660: CusA/CzcA family heavy metal efflux RND transporter [K07787]
- JY391_08395: MdtB/MuxB family multidrug efflux RND transporter permease subunit [K07788]
- mdtC (JY391_08390): multidrug efflux RND transporter permease subunit MdtC [K07789]
- dcuB (JY391_20455): anaerobic C4-dicarboxylate transporter DcuB [K07792]
- JY391_05220: tripartite tricarboxylate transporter permease [K07793]
- JY391_05225: tripartite tricarboxylate transporter TctB family protein [K07794]
- JY391_05230: tripartite tricarboxylate transporter substrate binding protein [K07795]
- silC (JY391_01215): Cu(+)/Ag(+) efflux RND transporter outer membrane channel SilC [K07796]
- JY391_15675: efflux transporter outer membrane subunit [K07796]
- silB (JY391_01225): Cu(+)/Ag(+) efflux RND transporter periplasmic adaptor subunit SilB [K07798]
- JY391_15665: efflux RND transporter periplasmic adaptor subunit [K07798]
- JY391_08400: MdtA/MuxA family multidrug efflux RND transporter periplasmic adaptor subunit [K07799]
- zraP (JY391_21050): zinc resistance-associated protein [K07803]
- cusF (JY391_01220): Cu(I)/Ag(I) efflux system periplasmic protein CusF [K07810]
- cusF (JY391_15670): Cu(I)/Ag(I) efflux system periplasmic protein CusF [K07810]
- JY391_00930: MFS transporter [K08177]
- fdnG (JY391_11140): formate dehydrogenase-N subunit alpha [K08348; EC 1.17.5.3]
- fdxH (JY391_11145): formate dehydrogenase subunit beta [K08349]
- fdnI (JY391_11150): formate dehydrogenase-N subunit gamma [K08350]
- ttrA (JY391_06585): tetrathionate reductase subunit TtrA [K08357]
- ttrB (JY391_06575): tetrathionate reductase subunit TtrB [K08358]
- ttrC (JY391_06580): tetrathionate reductase subunit TtrC [K08359]
- JY391_07680: porin OmpC [K09475]
- ompF (JY391_13555): porin OmpF [K09476]
- citT (JY391_15290): citrate/succinate antiporter CitT [K09477]
- JY391_15110: amino acid ABC transporter substrate-binding protein [K10001]
- gltK (JY391_15120): glutamate/aspartate ABC transporter permease GltK [K10002]
- gltJ (JY391_15115): glutamate/aspartate ABC transporter permease GltJ [K10003]
- gltL (JY391_15125): glutamate/aspartate ABC transporter ATP binding protein GltL [K10004; EC 7.4.2.1]
- crp (JY391_02040): cAMP-activated global transcriptional regulator CRP [K10914]
- dctA (JY391_01035): C4-dicarboxylate transporter DctC [K11103]
- JY391_01515: TRAP transporter substrate-binding protein [K11688]
- JY391_18625: TRAP transporter substrate-binding protein [K11688]
- JY391_01520: TRAP transporter small permease [K11689]
- JY391_18630: TRAP transporter small permease [K11689]
- JY391_01525: TRAP transporter large permease [K11690]
- JY391_18635: TRAP transporter large permease subunit [K11690]
- tolC (JY391_18990): outer membrane channel protein TolC [K12340]
- JY391_06570: PhnD/SsuA/transferrin family substrate-binding protein [K13040; EC 2.7.13.3]
- wzc (JY391_08455): tyrosine-protein kinase Wzc [K16692; EC 2.7.10.3]
- msrQ (JY391_02535): methionine sulfoxide reductase heme-binding subunit [K17247]
- acrD (JY391_06695): multidrug efflux RND transporter permease AcrD [K18324]
- JY391_08385: MFS transporter [K18326]
- JY391_10250: TonB-dependent siderophore receptor [K19611]
- JY391_15435: TonB-dependent siderophore receptor [K19611]
- JY391_16850: MASE1 domain-containing protein [K20263; EC 2.7.13.3]
- JY391_16845: response regulator transcription factor [K20264]
- btsT (JY391_03475): pyruvate/proton symporter BtsT [K23676]
- wzb (JY391_08450): low molecular weight protein-tyrosine-phosphatase Wzb [K25307; EC 3.1.3.48]
- mzrA (JY391_03265): modulator protein MzrA [K25864]
- JY391_03520: spore coat U domain-containing protein [K27078]
- JY391_03535: spore coat protein U domain-containing protein [K27078]
- JY391_09355: spore coat protein U domain-containing protein [K27078]
- JY391_09360: spore coat protein U domain-containing protein [K27078]
- JY391_09375: spore coat protein U domain-containing protein [K27078]
- JY391_08265: sensor histidine kinase [K27882; EC 2.7.13.3]
- yehT (JY391_08270): two-component system, LytTR family, low-concentration pyruvate response regulator [K27883]
- ypdA (JY391_07095): two-component system sensor histidine kinase YpdA [K27884; EC 2.7.13.3]

This pathway is Two-component system - Citrobacter sedlakii.
KEGG pathway csed02020
Class: Environmental Information Processing > Signal transduction
